Organism: Anacardium occidentale
Source: CashewCyc enzyme list, placed on PMN pathways by enzyme name (computationally predicted pathway/genome database)

Reaction steps:
1. a ceramide + H2O => a sphingoid base + a fatty acid (EC 3.5.1.23)
   no enzyme is linked to this step in the database
2. a sphingoid base + ATP => a sphingoid 1-phosphate + ADP + H+ (EC 2.7.1.91)
   enzyme: sphingoid base kinase, encoded by Anaoc.0007s1114, Anaoc.0003s2156, Anaoc.0840s0001, Anaoc.0016s0510, Anaoc.0016s0509
3. a sphingoid 1-phosphate => O-phosphoethanolamine + an aldehyde
   no enzyme is linked to this step in the database

Genes (5): Anaoc.0007s1114, Anaoc.0003s2156, Anaoc.0840s0001, Anaoc.0016s0510, Anaoc.0016s0509

The pathway described above is: ceramide degradation

Identifier: PWY-6483
Pathway class: Fatty Acid and Lipid Degradation
Evidence in the reference record: computational

Summary (from the reference record of this pathway):
General Background Sphingolipids are ubiquitous cell components present in eukaryotes and bacteria. A sphingolipid molecule is typically composed of a long-chain base (LCB, also known as sphingoid base), an amide linked fatty acyl chain, and a polar head. Ceramides (without a polar head group), glycosylceramides, and glycosylinositolphosphoceramides (GIPCs) are the predominant plant sphingolipids. Sphingomyelin, with phosphocholine as the polar head group, is the major sphingolipid in animals. Yeast contains predominantly inositolphosphoceramides (reviewed in [PMID 20028469]. Some physiological roles of sphingolipids have been determined. Ceramides have been well known as inducers of programmed cell death in animal cells, and the same role was evidenced in plants (reviewed in [PMID 20028469]). In plants, GIPCs are involved in maintaining Golgi and ER integrity, in symbiosis, and function as GPI anchors for proteins (reviewed in [PMID 20028469]). Glycosylsphingolipids play roles in increasing plasma membrane stability, reducing ion permeability and pathogenesis. They were also implicated in chilling and freezing tolerance, as well as drought tolerance in plants (reviewed in [PMID 20028469]). Free LCBs (sphingoids) and phosphorylated LCBs (LCB-Ps, sphingoid 1-phosphates) were implicated as mediators of cellular responses. Like ceramides, LCBs were shown to promote programmed cell death in mammalian and plant cells. LCB-Ps were shown to be signaling intermediates in various cellular responses such as proliferation, differentiation, and cytoskeleton organization (reviewed in [PMID 20028469]). About This Pathway Ceramides are degraded by ceramidases. Ceramidases hydrolyze the N-acyl linkage between the long chain bases and the fatty acyl moieties. Ceramidases have been well characterized from human, yeast and a number of other organisms. The only characterized plant ceramidase is a rice ceramidase which however did not act with any of the predominant plant ceramides in vitro [PMID 18547394]. Expressing the rice ceramidase in a yeast mutant increased the yeast endogenous phytoceramide level, which indicated a reverse ceramidase activity of the rice enzyme. The in planta role of this plant ceramidase is unclear. Free long chain bases liberated from ceramides are further degraded into corresponding aldehydes and a phosphorylethanolamine via the intermediate long chain base 1-phosphates.
